Organism: Cavenderia fasciculata. Proteins placed by automatic annotation (unreviewed entries).

Sub-pathway: CDP-diacylglycerol from sn-glycerol 3-phosphate
Step 3 of 3: phosphatidate cytidylyltransferase (EC 2.7.7.41). Genes: cdsA (DFA_02678, F4Q024)
  a 1,2-diacyl-sn-glycero-3-phosphate + CTP + H(+) = a CDP-1,2-diacyl-sn-glycerol + diphosphate [RHEA:16229]

Not placed at a step:
Other members. Genes: DFA_03801 (F4Q0F6)

Pathway: CDP-diacylglycerol biosynthesis (phospholipid metabolism) in Cavenderia fasciculata.
